UDP-N-acetyl-alpha-D-glucosamine biosynthesis in Pseudomonas saudiphocaensis

Class: Nucleotide-sugar biosynthesis. Proteins placed by automatic annotation (unreviewed entries).

Sub-pathway: UDP-N-acetyl-alpha-D-glucosamine from N-acetyl-alpha-D-glucosamine 1-phosphate
Step 1 of 1: UDP-N-acetylglucosamine diphosphorylase (EC 2.7.7.23); glucosamine-1-phosphate N-acetyltransferase (EC 2.3.1.157). Genes: glmU (BN1079_02607, A0A078LVN9)
  N-acetyl-alpha-D-glucosamine 1-phosphate + UTP + H(+) = UDP-N-acetyl-alpha-D-glucosamine + diphosphate [RHEA:13509]
  alpha-D-glucosamine 1-phosphate + acetyl-CoA = N-acetyl-alpha-D-glucosamine 1-phosphate + CoA + H(+) [RHEA:13725]
